Organism: Weissella oryzae SG25. Proteins placed by automatic annotation (unreviewed entries).

Sub-pathway: malonyl-CoA from acetyl-CoA
Step 1 of 1: biotin carboxylase (EC 6.3.4.14). Genes: accC (WOSG25_130350, A0A069CWU0)
  N(6)-biotinyl-L-lysyl-[protein] + hydrogencarbonate + ATP = N(6)-carboxybiotinyl-L-lysyl-[protein] + ADP + phosphate + H(+) [RHEA:13501]
Step 1 of 1: acetyl-CoA carboxytransferase (EC 2.1.3.15). Genes: accA (WOSG25_130370, A0A069CV55), accD (WOSG25_130360, A0A069CW40)
  N(6)-carboxybiotinyl-L-lysyl-[protein] + acetyl-CoA = N(6)-biotinyl-L-lysyl-[protein] + malonyl-CoA [RHEA:54728]

Pathway: malonyl-CoA biosynthesis (lipid metabolism) in Weissella oryzae SG25.
